One subsystem of KBase model GCF_001308105.1, a genome-scale metabolic model of Persicobacter sp. JZB09: 11 reactions and 11 genes.
The model file names no subsystems; reactions are grouped by the subsystem or pathway that their identifiers have in BiGG, VMH, KEGG or MetaCyc, so a group may be only a fragment of its pathway.

1. (S)-malate:NAD+ oxidoreductase, EC 1.1.1.299, 1.1.1.37
   NAD + L-Malate <-> NADH + Oxaloacetate + H+  (cytosol)
   Genes: AO081_RS00615 or AO081_RS01895

2. acetyl-CoA:oxaloacetate C-acetyltransferase (thioester-hydrolysing), EC 2.3.3.1, 2.3.3.16, 2.3.3.3
   H2O + Acetyl-CoA + Oxaloacetate -> CoA + H+ + Citrate  (cytosol)
   Genes: AO081_RS24455

3. citrate hydro-lyase (cis-aconitate-forming), EC 4.2.1.3, 4.2.1.4
   Citrate <-> H2O + cis-Aconitate  (cytosol)
   Genes: AO081_RS15065

4. isocitrate hydro-lyase (cis-aconitate-forming), EC 4.2.1.3
   Isocitrate <-> H2O + cis-Aconitate  (cytosol)
   Genes: AO081_RS15065

5. Succinate:CoA ligase (ADP-forming), EC 6.2.1.5
   ATP + CoA + Succinate <-> ADP + Phosphate + Succinyl-CoA  (cytosol)
   Genes: AO081_RS14270 and AO081_RS16195

6. succinyl-CoA:enzyme N6-(dihydrolipoyl)lysine S-succinyltransferase, EC 2.3.1.61
   Succinyl-CoA + Dihydrolipoamide <-> CoA + S-Succinyldihydrolipoamide  (cytosol)
   Genes: AO081_RS03240

7. 3-Carboxy-1-hydroxypropyl-ThPP:lipoamde, EC 1.2.4.2
   Lipoamide + 3-Carboxy-1-hydroxypropyl-ThPP <-> TPP + S-Succinyldihydrolipoamide  (cytosol)
   Genes: AO081_RS03245

8. 2-Oxoglutarate:Thiamin diphosphate 2-oxidoreductase(decarboxylating, EC 1.2.4.2
   2-Oxoglutarate + TPP + H+ -> CO2 + 3-Carboxy-1-hydroxypropyl-ThPP  (cytosol)
   Genes: AO081_RS03245

9. (S)-malate hydro-lyase (fumarate-forming), EC 4.2.1.2
   L-Malate <-> H2O + Fumarate  (cytosol)
   Genes: AO081_RS19680

10. Isocitrate:NADP+ oxidoreductase (decarboxylating), EC 1.1.1.42
   NADP + Isocitrate <-> NADPH + H+ + Oxalosuccinate  (cytosol)
   Genes: AO081_RS03850 and AO081_RS03145

11. oxalosuccinate carboxy-lyase (2-oxoglutarate-forming), EC 1.1.1.42, 4.1.1.-
   H+ + Oxalosuccinate -> CO2 + 2-Oxoglutarate  (cytosol)
   Genes: AO081_RS03850 and AO081_RS03145

Subsystem: Citrate cycle (TCA cycle)